Glycerolipid metabolism in Culex quinquefasciatus

Class: Lipid metabolism. Proteins placed by automatic annotation (unreviewed entries).

Member: diacylglycerol kinase (ATP) (EC 2.7.1.107); ceramide kinase (EC 2.7.1.138); acylglycerol kinase (EC 2.7.1.94). Genes: 6032817 (B0W3S0)
  1,2-di-(9Z-octadecenoyl)-sn-glycerol + ATP = 1,2-di-(9Z-octadecenoyl)-sn-glycero-3-phosphate + ADP + H(+) [RHEA:40327]
  a 1,2-diacyl-sn-glycerol + ATP = a 1,2-diacyl-sn-glycero-3-phosphate + ADP + H(+) [RHEA:10272]
  an N-acylsphing-4-enine + ATP = an N-acylsphing-4-enine 1-phosphate + ADP + H(+) [RHEA:17929]
  1-hexadecanoyl-sn-glycerol + ATP = 1-hexadecanoyl-sn-glycero-3-phosphate + ADP + H(+) [RHEA:43308]
  N-(hexanoyl)sphing-4-enine + ATP = N-hexanoylsphing-4-enine 1-phosphate + ADP + H(+) [RHEA:43312]
  2-(5Z,8Z,11Z,14Z-eicosatetraenoyl)-glycerol + ATP = 2-(5Z,8Z,11Z,14Z-eicosatetraenoyl)-sn-glycero-3-phosphate + ADP + H(+) [RHEA:43316]
  1-(9Z-octadecenoyl)-sn-glycerol + ATP = 1-(9Z-octadecenoyl)-sn-glycero-3-phosphate + ADP + H(+) [RHEA:41079]
  a 2-acylglycerol + ATP = a 2-acyl-sn-glycerol 3-phosphate + ADP + H(+) [RHEA:39847]
  a 1-acyl-sn-glycerol + ATP = a 1-acyl-sn-glycero-3-phosphate + ADP + H(+) [RHEA:33747]
  1-(5Z,8Z,11Z,14Z-eicosatetraenoyl)-sn-glycerol + ATP = 1-(5Z,8Z,11Z,14Z-eicosatetraenoyl)-sn-glycero-3-phosphate + ADP + H(+) [RHEA:43328]
  a monoacylglycerol + ATP = a monoacyl-sn-glycero-3-phosphate + ADP + H(+) [RHEA:19293]
Other members. Genes: 6037904 (B0WGD0)
